Organism: Drosophila melanogaster

Ligands in cell-cell communication lists:
BthD (Selenoprotein BthD): listed by FlyPhoneDB2; other; low rank; prediction
Drs (Drosomycin): listed by FlyPhoneDB2; other; low rank; prediction
Npc2a (NPC intracellular cholesterol transporter 2 homolog a): listed by FlyPhoneDB2; other; low rank; prediction

Receptor: alpha-Man-IIa
Protein name: Alpha-mannosidase 2